Cysteine Metabolism in Chryseobacterium soli DSM 19298
Subsystem of EMBL GEMs Chryseobacterium soli DSM 19298, a genome-scale metabolic model of Chryseobacterium soli DSM 19298. It holds 12 reactions and 16 genes.
The model file names no subsystems; reactions are grouped by the subsystem or pathway that their identifiers have in BiGG, VMH, KEGG or MetaCyc, so a group may be only a fragment of its pathway.

1. Alanyl aminopeptidase (cys-gly), EC 3.4.13.18
   Cys-Gly + H2O => L-Cysteine + Glycine  (cytosol)
   Genes: WP_034710164.1 or WP_034710514.1 or WP_034710705.1 or WP_051881973.1

2. Cysteine synthase  Thiosulfate, EC 2.5.1.47, 2.5.1.49, 4.2.99.8
   O-Acetyl-L-serine + Reduced thioredoxin + Thiosulfate <=> Acetate + L-Cysteine + H+ + Sulfite + Oxidized thioredoxin  (cytosol)
   Genes: WP_034715678.1

3. Cysteine Desulfhydrase, EC 4.4.1.8
   L-Cysteine + H2O => Hydrogen sulfide + Ammonium + Pyruvate  (cytosol)
   Genes: WP_034709175.1 or WP_034710125.1 or WP_034712876.1

4. Cysteine synthase, EC 2.5.1.65
   O-Acetyl-L-serine + Hydrogen sulfide => Acetate + L-Cysteine + H+  (cytosol)
   Genes: WP_034711358.1 or WP_034715678.1

5. Cysteine desulfurase
   L-Cysteine => L-Alanine + Sulfur  (cytosol)
   Genes: WP_034710705.1

6. Cysteine synthase, EC 2.5.1.47, 2.5.1.65
   O-Acetyl-L-serine + Hydrogen sulfide => Acetate + L-Cysteine  (cytosol)
   Genes: WP_034715678.1

7. Sulfate adenyltransferase, EC 2.7.7.4
   ATP + GTP + H2O + Sulfate => Adenosine 5'-phosphosulfate + GDP + Phosphate + Diphosphate  (cytosol)
   Genes: WP_034710348.1 or (WP_034709511.1 and WP_034709513.1)

8. Adenylyl-sulfate kinase, EC 2.7.1.25
   Adenosine 5'-phosphosulfate + ATP => ADP + H+ + 3'-Phosphoadenylyl sulfate  (cytosol)
   Genes: WP_034709445.1 or (WP_034709511.1 and WP_034709513.1)

9. Phosphoadenylyl-sulfate reductase (thioredoxin), EC 1.8.4.8
   3'-Phosphoadenylyl sulfate + Reduced thioredoxin => 2 H+ + Adenosine 3',5'-bisphosphate + Sulfite + Oxidized thioredoxin  (cytosol)
   Genes: WP_034710707.1

10. 3',5'-bisphosphate nucleotidase, EC 3.1.3.7
   H2O + Adenosine 3',5'-bisphosphate => AMP + Phosphate  (cytosol)
   Genes: WP_034708964.1

11. Serine O-acetyltransferase, EC 2.3.1.30
   Acetyl-CoA + L-Serine <=> O-Acetyl-L-serine + CoA  (cytosol)
   Genes: WP_034715679.1

12. O-acetyl-L-serine sulfhydrylase, EC 2.5.1.47
   O-Acetyl-L-serine + Thiosulfate => Acetate + S-Sulfo-L-cysteine  (cytosol)
   Genes: WP_034715678.1